Lipid A biosynthesis in Paradevosia shaoguanensis J5-3

Genome GCF_016801025.1 (Alphaproteobacteria); 4 of 9 orthologous groups present.

- LpxA, Acyl-[acyl carrier protein]--UDP-N-acetylglucosamine O-acyltransferase (COG1043; EC 2.3.1.129): JNE37_RS18855 (WP_052016183.1, 277 aa)
  a (3R)-hydroxyacyl-[ACP] + UDP-N-acetyl-alpha-D-glucosamine = a UDP-3-O-[(3R)-3-hydroxyacyl]-N-acetyl-alpha-D-glucosamine + holo-[ACP]
- LpxC, UDP-3-O-acyl-N-acetylglucosamine deacetylase (COG0774; EC 3.5.1.108): JNE37_RS15295 (WP_035034780.1, 318 aa)
  a UDP-3-O-[(3R)-3-hydroxyacyl]-N-acetyl-alpha-D-glucosamine + H2O = a UDP-3-O-[(3R)-3-hydroxyacyl]-alpha-D-glucosamine + acetate
- LpxD, UDP-3-O-[3-hydroxymyristoyl] glucosamine N-acyltransferase (COG1044; EC 2.3.1.191): JNE37_RS18845 (WP_203064287.1, 320 aa)
  a UDP-3-O-[(3R)-3-hydroxyacyl]-alpha-D-glucosamine + a (3R)-hydroxyacyl-[ACP] = a UDP-2-N,3-O-bis[(3R)-3-hydroxyacyl]-alpha-D-glucosamine + holo-[ACP] + H(+)
- LpxB, Lipid A disaccharide synthetase (COG0763; EC 2.4.1.182): JNE37_RS18865 (WP_203064289.1, 375 aa)
  a lipid X + a UDP-2-N,3-O-bis[(3R)-3-hydroxyacyl]-alpha-D-glucosamine = a lipid A disaccharide + UDP + H(+)
Not found in this genome: LpxK (COG1663), KdsA (COG2877), KdsB (COG1212), KdtA (COG1519), LpxP (COG1560)
